Aminoacyl-tRNA synthetases in Pasteurella multocida sub multocida Pm70

Genome GCF_000006825.1 (Gammaproteobacteria); 20 of 26 orthologous groups present.

- AlaS, Alanyl-tRNA synthetase (COG0013; EC 6.1.1.7): PM_RS06680 (WP_010907111.1, 874 aa)
  tRNA(Ala) + L-alanine + ATP = L-alanyl-tRNA(Ala) + AMP + diphosphate
- AsnS, Aspartyl/asparaginyl-tRNA synthetase (COG0017; EC 6.1.1.22): PM_RS03325 (WP_005726506.1, 467 aa)
  tRNA(Asn) + L-asparagine + ATP = L-asparaginyl-tRNA(Asn) + AMP + diphosphate + H(+)
- ArgS, Arginyl-tRNA synthetase (COG0018; EC 6.1.1.19): PM_RS02860 (WP_005756456.1, 577 aa)
  tRNA(Arg) + L-arginine + ATP = L-arginyl-tRNA(Arg) + AMP + diphosphate
- AspS, Aspartyl-tRNA synthetase (COG0173; EC 6.1.1.12): PM_RS05110 (WP_010906950.1, 588 aa)
  tRNA(Asp) + L-aspartate + ATP = L-aspartyl-tRNA(Asp) + AMP + diphosphate
- CysS, Cysteinyl-tRNA synthetase (COG0215; EC 6.1.1.16): PM_RS04900 (WP_010906936.1, 459 aa)
  tRNA(Cys) + L-cysteine + ATP = L-cysteinyl-tRNA(Cys) + AMP + diphosphate
- GlyS, Glycyl-tRNA synthetase beta subunit (COG0751; EC 6.1.1.14): PM_RS05735 (WP_010907018.1, 689 aa)
  tRNA(Gly) + glycine + ATP = glycyl-tRNA(Gly) + AMP + diphosphate
- GlyQ, Glycyl-tRNA synthetase alpha subunit (COG0752; EC 6.1.1.14): PM_RS05715 (WP_005723293.1, 300 aa)
  tRNA(Gly) + glycine + ATP = glycyl-tRNA(Gly) + AMP + diphosphate
- HisS, Histidyl-tRNA synthetase (COG0124; EC 6.1.1.21): PM_RS10435 (WP_010907448.1, 423 aa)
  tRNA(His) + L-histidine + ATP = L-histidyl-tRNA(His) + AMP + diphosphate + H(+)
- IleS, Isoleucyl-tRNA synthetase (COG0060; EC 6.1.1.5): PM_RS08625 (WP_005757850.1, 932 aa)
  tRNA(Ile) + L-isoleucine + ATP = L-isoleucyl-tRNA(Ile) + AMP + diphosphate
- LeuS, Leucyl-tRNA synthetase (COG0495; EC 6.1.1.4): PM_RS06315 (WP_010907077.1, 860 aa)
  tRNA(Leu) + L-leucine + ATP = L-leucyl-tRNA(Leu) + AMP + diphosphate
- LysU, Lysyl-tRNA synthetase (class II) (COG1190; EC 6.1.1.6): PM_RS00960 (WP_010906519.1, 501 aa)
  tRNA(Lys) + L-lysine + ATP = L-lysyl-tRNA(Lys) + AMP + diphosphate
- MetG, Methionyl-tRNA synthetase (COG0143; EC 6.1.1.10): PM_RS01585 (WP_010906575.1, 682 aa)
  tRNA(Met) + L-methionine + ATP = L-methionyl-tRNA(Met) + AMP + diphosphate
- PheS, Phenylalanyl-tRNA synthetase alpha subunit (COG0016; EC 6.1.1.20): PM_RS03265 (WP_005726492.1, 327 aa)
  tRNA(Phe) + L-phenylalanine + ATP = L-phenylalanyl-tRNA(Phe) + AMP + diphosphate + H(+)
- PheT, Phenylalanyl-tRNA synthetase beta subunit (COG0072; EC 6.1.1.20): PM_RS03255 (WP_010906762.1, 795 aa)
  tRNA(Phe) + L-phenylalanine + ATP = L-phenylalanyl-tRNA(Phe) + AMP + diphosphate + H(+)
- ProS, Prolyl-tRNA synthetase (COG0442; EC 6.1.1.15): PM_RS07105 (WP_005723980.1, 571 aa)
  tRNA(Pro) + L-proline + ATP = L-prolyl-tRNA(Pro) + AMP + diphosphate
- SerS, Seryl-tRNA synthetase (COG0172; EC 6.1.1.11): PM_RS01320 (WP_005751192.1, 428 aa)
  (1) tRNA(Ser) + L-serine + ATP = L-seryl-tRNA(Ser) + AMP + diphosphate + H(+). (2) tRNA(Sec) + L-serine + ATP = L-seryl-tRNA(Sec) + AMP + diphosphate + H(+)
- TrpS, Tryptophanyl-tRNA synthetase (COG0180; EC 6.1.1.2): PM_RS08415 (WP_010907258.1, 333 aa)
  tRNA(Trp) + L-tryptophan + ATP = L-tryptophyl-tRNA(Trp) + AMP + diphosphate + H(+)
- TyrS, Tyrosyl-tRNA synthetase (COG0162; EC 6.1.1.1): PM_RS03900 (WP_010906836.1, 395 aa)
  tRNA(Tyr) + L-tyrosine + ATP = L-tyrosyl-tRNA(Tyr) + AMP + diphosphate + H(+)
- ThrS, Threonyl-tRNA synthetase (COG0441; EC 6.1.1.3): PM_RS03070 (WP_010906743.1, 643 aa)
  tRNA(Thr) + L-threonine + ATP = L-threonyl-tRNA(Thr) + AMP + diphosphate + H(+)
- ValS, Valyl-tRNA synthetase (COG0525; EC 6.1.1.9): PM_RS04210 (WP_010906864.1, 954 aa)
  tRNA(Val) + L-valine + ATP = L-valyl-tRNA(Val) + AMP + diphosphate
Not found in this genome: GatA (COG0154), GatB (COG0064), GatC (COG0721), GRS1 (COG0423), LysS (COG1384), SepRS (COG2024)
